AGORA2 uncultured Blautia sp ERR1022314: Glutamate metabolism
Organism: uncultured Blautia sp ERR1022314
6 reactions and 31 genes.

1. glutamate racemase, EC 5.1.1.3
   D-Glutamate <-> L-glutamate  (cytosol)
   Genes: uncultured_Blautia_sp_ERR1022314.RAST.CDS.3276 or uncultured_Blautia_sp_ERR1022314.RAST.CDS.5582

2. L-Alanine Transaminase, EC 2.6.1.2
   2-Oxoglutarate + L-alanine <-> L-glutamate + Pyruvate  (cytosol)
   Genes: uncultured_Blautia_sp_ERR1022314.RAST.CDS.6560 or uncultured_Blautia_sp_ERR1022314.RAST.CDS.289

3. Glutamine Synthetase, EC 6.3.1.2
   ATP + L-glutamate + Ammonium -> ADP + L-glutamine + H+ + phosphate  (cytosol)
   Genes: (uncultured_Blautia_sp_ERR1022314.RAST.CDS.116 or uncultured_Blautia_sp_ERR1022314.RAST.CDS.1736 or uncultured_Blautia_sp_ERR1022314.RAST.CDS.167 or uncultured_Blautia_sp_ERR1022314.RAST.CDS.4816 or uncultured_Blautia_sp_ERR1022314.RAST.CDS.890 or uncultured_Blautia_sp_ERR1022314.RAST.CDS.4724) or (uncultured_Blautia_sp_ERR1022314.RAST.CDS.162 or uncultured_Blautia_sp_ERR1022314.RAST.CDS.4814)

4. glutaminase, EC 1.4.1.13, 1.4.7.1, 3.5.1.2, 3.5.1.38, 4.3.3.6, 6.3.4.2, 6.3.5.2, 6.3.5.4, 6.3.5.5
   L-glutamine + H2O -> L-glutamate + Ammonium  (cytosol)
   Genes: (uncultured_Blautia_sp_ERR1022314.RAST.CDS.4496 or uncultured_Blautia_sp_ERR1022314.RAST.CDS.929) or (uncultured_Blautia_sp_ERR1022314.RAST.CDS.4643 or uncultured_Blautia_sp_ERR1022314.RAST.CDS.1674) or (uncultured_Blautia_sp_ERR1022314.RAST.CDS.4749 or uncultured_Blautia_sp_ERR1022314.RAST.CDS.4497 or uncultured_Blautia_sp_ERR1022314.RAST.CDS.4748 or uncultured_Blautia_sp_ERR1022314.RAST.CDS.928)

5. glutamate dehydrogenase (NADP), EC 1.4.1.4
   L-glutamate + H2O + NADP+ <-> 2-Oxoglutarate + H+ + NADPH + Ammonium  (cytosol)
   Genes: (uncultured_Blautia_sp_ERR1022314.RAST.CDS.415 or uncultured_Blautia_sp_ERR1022314.RAST.CDS.1849 or uncultured_Blautia_sp_ERR1022314.RAST.CDS.416 or uncultured_Blautia_sp_ERR1022314.RAST.CDS.5636) or (uncultured_Blautia_sp_ERR1022314.RAST.CDS.164 or uncultured_Blautia_sp_ERR1022314.RAST.CDS.3806 or uncultured_Blautia_sp_ERR1022314.RAST.CDS.6279 or uncultured_Blautia_sp_ERR1022314.RAST.CDS.746) or (uncultured_Blautia_sp_ERR1022314.RAST.CDS.6914 or uncultured_Blautia_sp_ERR1022314.RAST.CDS.165 or uncultured_Blautia_sp_ERR1022314.RAST.CDS.3805)

6. L-Glutamate:NADP+ oxidoreductase (transaminating), EC 1.4.1.13
   2 L-glutamate + NADP+ <-> 2-Oxoglutarate + L-glutamine + H+ + NADPH  (cytosol)
   Genes: (uncultured_Blautia_sp_ERR1022314.RAST.CDS.165 or uncultured_Blautia_sp_ERR1022314.RAST.CDS.6914 or uncultured_Blautia_sp_ERR1022314.RAST.CDS.3805) and (uncultured_Blautia_sp_ERR1022314.RAST.CDS.746 or uncultured_Blautia_sp_ERR1022314.RAST.CDS.164 or uncultured_Blautia_sp_ERR1022314.RAST.CDS.3806 or uncultured_Blautia_sp_ERR1022314.RAST.CDS.6279)

Genes: uncultured_Blautia_sp_ERR1022314.RAST.CDS.6560, uncultured_Blautia_sp_ERR1022314.RAST.CDS.289, uncultured_Blautia_sp_ERR1022314.RAST.CDS.116, uncultured_Blautia_sp_ERR1022314.RAST.CDS.1736, uncultured_Blautia_sp_ERR1022314.RAST.CDS.167, uncultured_Blautia_sp_ERR1022314.RAST.CDS.4816, uncultured_Blautia_sp_ERR1022314.RAST.CDS.890, uncultured_Blautia_sp_ERR1022314.RAST.CDS.4724, uncultured_Blautia_sp_ERR1022314.RAST.CDS.162, uncultured_Blautia_sp_ERR1022314.RAST.CDS.4814, uncultured_Blautia_sp_ERR1022314.RAST.CDS.415, uncultured_Blautia_sp_ERR1022314.RAST.CDS.1849, uncultured_Blautia_sp_ERR1022314.RAST.CDS.416, uncultured_Blautia_sp_ERR1022314.RAST.CDS.5636, uncultured_Blautia_sp_ERR1022314.RAST.CDS.164, uncultured_Blautia_sp_ERR1022314.RAST.CDS.3806, uncultured_Blautia_sp_ERR1022314.RAST.CDS.6279, uncultured_Blautia_sp_ERR1022314.RAST.CDS.746, uncultured_Blautia_sp_ERR1022314.RAST.CDS.6914, uncultured_Blautia_sp_ERR1022314.RAST.CDS.165, uncultured_Blautia_sp_ERR1022314.RAST.CDS.3805, uncultured_Blautia_sp_ERR1022314.RAST.CDS.4496, uncultured_Blautia_sp_ERR1022314.RAST.CDS.929, uncultured_Blautia_sp_ERR1022314.RAST.CDS.4643, uncultured_Blautia_sp_ERR1022314.RAST.CDS.1674, uncultured_Blautia_sp_ERR1022314.RAST.CDS.4749, uncultured_Blautia_sp_ERR1022314.RAST.CDS.4497, uncultured_Blautia_sp_ERR1022314.RAST.CDS.4748, uncultured_Blautia_sp_ERR1022314.RAST.CDS.928, uncultured_Blautia_sp_ERR1022314.RAST.CDS.3276, uncultured_Blautia_sp_ERR1022314.RAST.CDS.5582